# DNA damage response > homologous recombination repair (HR) > DNA resection MRE11-RAD50-NBS1 (MRN) complex > component NBS1

Organism: Daucus carota
Source: MapMan bin assignment (PLAZA 5.0)

Genes assigned to this bin (1):
- DCAR_014134

Identifier: 14.3.3.3
Parent bin: DNA damage response > homologous recombination repair (HR) > DNA resection MRE11-RAD50-NBS1 (MRN) complex
